Exchange/demand reaction in Staphylococcus pasteuri BAB3
Subsystem of AGORA2 Staphylococcus pasteuri BAB3, a genome-scale metabolic model of Staphylococcus pasteuri BAB3, version 2.01. It holds 146 reactions and 112 genes.

1. Demand for ATP, Cytosolic (DM_atp_c_)
   ATP + Water -> ADP + proton + hydrogenphosphate  (cytosol)

2. DNA replication (dreplication)
   -> DNA replication  (cytosol)
   Genes: unknown gene and Staphylococcus_pasteuri_BAB3__.RAST.CDS.2217 and Staphylococcus_pasteuri_BAB3__.RAST.CDS.849 and Staphylococcus_pasteuri_BAB3__.RAST.CDS.1082 and Staphylococcus_pasteuri_BAB3__.RAST.CDS.834 and Staphylococcus_pasteuri_BAB3__.RAST.CDS.813 and Staphylococcus_pasteuri_BAB3__.RAST.CDS.951 and Staphylococcus_pasteuri_BAB3__.RAST.CDS.950 and Staphylococcus_pasteuri_BAB3__.RAST.CDS.1066 and Staphylococcus_pasteuri_BAB3__.RAST.CDS.2370 and (Staphylococcus_pasteuri_BAB3__.RAST.CDS.2304 or Staphylococcus_pasteuri_BAB3__.RAST.CDS.2489 or Staphylococcus_pasteuri_BAB3__.RAST.CDS.1501) and Staphylococcus_pasteuri_BAB3__.RAST.CDS.2405 and Staphylococcus_pasteuri_BAB3__.RAST.CDS.1154 and Staphylococcus_pasteuri_BAB3__.RAST.CDS.2404 and Staphylococcus_pasteuri_BAB3__.RAST.CDS.1083 and Staphylococcus_pasteuri_BAB3__.RAST.CDS.1178 and Staphylococcus_pasteuri_BAB3__.RAST.CDS.63 and unknown gene and Staphylococcus_pasteuri_BAB3__.RAST.CDS.2221 and Staphylococcus_pasteuri_BAB3__.RAST.CDS.2220 and Staphylococcus_pasteuri_BAB3__.RAST.CDS.1262 and Staphylococcus_pasteuri_BAB3__.RAST.CDS.1279 and Staphylococcus_pasteuri_BAB3__.RAST.CDS.2216

3. Protein biosynthesis (pbiosynthesis)
   -> Protein biosynthesis  (cytosol)
   Genes: unknown gene and Staphylococcus_pasteuri_BAB3__.RAST.CDS.1984 and Staphylococcus_pasteuri_BAB3__.RAST.CDS.1979 and unknown gene and Staphylococcus_pasteuri_BAB3__.RAST.CDS.872 and Staphylococcus_pasteuri_BAB3__.RAST.CDS.1307 and (Staphylococcus_pasteuri_BAB3__.RAST.CDS.265 or Staphylococcus_pasteuri_BAB3__.RAST.CDS.172) and Staphylococcus_pasteuri_BAB3__.RAST.CDS.816 and Staphylococcus_pasteuri_BAB3__.RAST.CDS.1977 and Staphylococcus_pasteuri_BAB3__.RAST.CDS.2213 and (Staphylococcus_pasteuri_BAB3__.RAST.CDS.1982 or Staphylococcus_pasteuri_BAB3__.RAST.CDS.933) and (Staphylococcus_pasteuri_BAB3__.RAST.CDS.1143 or Staphylococcus_pasteuri_BAB3__.RAST.CDS.932) and Staphylococcus_pasteuri_BAB3__.RAST.CDS.1968 and Staphylococcus_pasteuri_BAB3__.RAST.CDS.855 and Staphylococcus_pasteuri_BAB3__.RAST.CDS.841 and Staphylococcus_pasteuri_BAB3__.RAST.CDS.2408 and Staphylococcus_pasteuri_BAB3__.RAST.CDS.755 and Staphylococcus_pasteuri_BAB3__.RAST.CDS.824 and Staphylococcus_pasteuri_BAB3__.RAST.CDS.1996 and Staphylococcus_pasteuri_BAB3__.RAST.CDS.1980 and Staphylococcus_pasteuri_BAB3__.RAST.CDS.1986 and Staphylococcus_pasteuri_BAB3__.RAST.CDS.317 and Staphylococcus_pasteuri_BAB3__.RAST.CDS.174 and Staphylococcus_pasteuri_BAB3__.RAST.CDS.1993 and Staphylococcus_pasteuri_BAB3__.RAST.CDS.1177 and Staphylococcus_pasteuri_BAB3__.RAST.CDS.1261 and Staphylococcus_pasteuri_BAB3__.RAST.CDS.1992 and Staphylococcus_pasteuri_BAB3__.RAST.CDS.1216 and Staphylococcus_pasteuri_BAB3__.RAST.CDS.1972 and Staphylococcus_pasteuri_BAB3__.RAST.CDS.745 and Staphylococcus_pasteuri_BAB3__.RAST.CDS.1217 and Staphylococcus_pasteuri_BAB3__.RAST.CDS.179 and Staphylococcus_pasteuri_BAB3__.RAST.CDS.2410 and Staphylococcus_pasteuri_BAB3__.RAST.CDS.1987 and Staphylococcus_pasteuri_BAB3__.RAST.CDS.1233 and Staphylococcus_pasteuri_BAB3__.RAST.CDS.2222 and Staphylococcus_pasteuri_BAB3__.RAST.CDS.1971 and Staphylococcus_pasteuri_BAB3__.RAST.CDS.756 and Staphylococcus_pasteuri_BAB3__.RAST.CDS.1969 and Staphylococcus_pasteuri_BAB3__.RAST.CDS.794 and Staphylococcus_pasteuri_BAB3__.RAST.CDS.1985 and Staphylococcus_pasteuri_BAB3__.RAST.CDS.1976 and Staphylococcus_pasteuri_BAB3__.RAST.CDS.1970 and Staphylococcus_pasteuri_BAB3__.RAST.CDS.1988 and Staphylococcus_pasteuri_BAB3__.RAST.CDS.1983 and Staphylococcus_pasteuri_BAB3__.RAST.CDS.2002 and Staphylococcus_pasteuri_BAB3__.RAST.CDS.2001 and Staphylococcus_pasteuri_BAB3__.RAST.CDS.1974 and Staphylococcus_pasteuri_BAB3__.RAST.CDS.164 and Staphylococcus_pasteuri_BAB3__.RAST.CDS.180 and Staphylococcus_pasteuri_BAB3__.RAST.CDS.2303 and Staphylococcus_pasteuri_BAB3__.RAST.CDS.88 and Staphylococcus_pasteuri_BAB3__.RAST.CDS.1975 and Staphylococcus_pasteuri_BAB3__.RAST.CDS.2305 and Staphylococcus_pasteuri_BAB3__.RAST.CDS.838 and Staphylococcus_pasteuri_BAB3__.RAST.CDS.1978 and Staphylococcus_pasteuri_BAB3__.RAST.CDS.1243 and Staphylococcus_pasteuri_BAB3__.RAST.CDS.1478 and unknown gene and Staphylococcus_pasteuri_BAB3__.RAST.CDS.1257 and Staphylococcus_pasteuri_BAB3__.RAST.CDS.1994 and Staphylococcus_pasteuri_BAB3__.RAST.CDS.1049 and Staphylococcus_pasteuri_BAB3__.RAST.CDS.2207 and Staphylococcus_pasteuri_BAB3__.RAST.CDS.173 and Staphylococcus_pasteuri_BAB3__.RAST.CDS.1981 and Staphylococcus_pasteuri_BAB3__.RAST.CDS.1231 and Staphylococcus_pasteuri_BAB3__.RAST.CDS.96 and Staphylococcus_pasteuri_BAB3__.RAST.CDS.611 and Staphylococcus_pasteuri_BAB3__.RAST.CDS.1167 and Staphylococcus_pasteuri_BAB3__.RAST.CDS.69 and Staphylococcus_pasteuri_BAB3__.RAST.CDS.1973 and Staphylococcus_pasteuri_BAB3__.RAST.CDS.162 and Staphylococcus_pasteuri_BAB3__.RAST.CDS.1258 and (Staphylococcus_pasteuri_BAB3__.RAST.CDS.1340 or Staphylococcus_pasteuri_BAB3__.RAST.CDS.1400) and Staphylococcus_pasteuri_BAB3__.RAST.CDS.1206 and Staphylococcus_pasteuri_BAB3__.RAST.CDS.2409 and Staphylococcus_pasteuri_BAB3__.RAST.CDS.1295

4. RNA transcription (rtranscription)
   -> RNA transcription  (cytosol)
   Genes: Staphylococcus_pasteuri_BAB3__.RAST.CDS.177 and unknown gene and Staphylococcus_pasteuri_BAB3__.RAST.CDS.840 and Staphylococcus_pasteuri_BAB3__.RAST.CDS.2203 and Staphylococcus_pasteuri_BAB3__.RAST.CDS.2204 and Staphylococcus_pasteuri_BAB3__.RAST.CDS.833 and Staphylococcus_pasteuri_BAB3__.RAST.CDS.1052 and Staphylococcus_pasteuri_BAB3__.RAST.CDS.1995 and Staphylococcus_pasteuri_BAB3__.RAST.CDS.2223 and Staphylococcus_pasteuri_BAB3__.RAST.CDS.1153 and Staphylococcus_pasteuri_BAB3__.RAST.CDS.176 and unknown gene and Staphylococcus_pasteuri_BAB3__.RAST.CDS.865

Boundary reactions, cytosol, leaves the system: 4-Hydroxy-benzyl alcohol; 5-deoxyribose; Hydroquinone; Biotin.

Boundary reactions, cytosol, both ways: 4,5-dihydroxy-2,3-pentanedione; Produced biomass; Peptidoglycan polymer (n-1 subunits).

Boundary reactions, extracellular space, both ways: meso-2,6-Diaminoheptanedioate; Acetate; N-acetyl-D-glucosamine; (R)-Acetoin; Adenosine; 2-Oxoglutarate; D-alanine; L-alanine; L-alanyl-L-aspartate; L-alanyl-L-glutamine; L-alanyl-L-glutamate; L-alanylglycine; L-alanyl-L-histidine; L-alanyl-L-leucine; L-alanyl-L-threonine; Arbutin; L-arginine; Arsenobetaine; L-asparagine; arsenite; arsenate; L-aspartate; (R)-3-hydroxybutyrate; Biotin; benzoate; Benzamide; calcium(2+); Cadmium; L-cysteinylglycine; Choline; Choline sulfate; Citrate; Chloride; Carbon dioxide; Co2+; L-Carnitine; crotonobetaine; Cu2+; Cytidine; 2-deoxyadenosine; Deoxycytidine; laurate; Deoxyguanosine; Diacetyl; Deoxyinosine; 2-deoxy-D-ribose; Deoxyuridine; Fe2+; Fe3+; Ferrichrome; Formate; D-Fructose; galactitol; D-Glucosamine; gamma-butyrobetaine; glycolaldehyde; D-glucose; D-gluconate; L-glutamine; L-glutamate; Glycine; Glycyl-L-asparagine; Glycyl-L-aspartate; glycine betaine; Glycerol; Gly-Cys; Glycyl-L-glutamine; Glycyl-L-glutamate; Glycylleucine; Glycyl-L-methionine; Glycylphenylalanine; Glycylproline; Glycyl-L-tyrosine; proton; Water; Hg2+; L-histidine; L-isoleucine; Inosine; potassium; D-lactate; L-lactate; Lactose; L-leucine; L-lysine; L-malate; Maltose; D-Mannose; D-Methionine; L-methionine; L-methionyl-L-alanine; L-methionine-R-sulfoxide; L-Methionine Sulfoxide; magnesium; Mn2+; D-Mannitol; Menaquinone 7; Sodium; Nicotinate; Ammonium; nickel; Nitrite; Nitrate; O2; octadecanoate (n-C18:0); Ornithine; Lead; L-phenylalanine; Protoheme; hydrogenphosphate; Diphosphate; L-proline; Putrescine; D-ribose; Riboflavin; Salicin; D-glucitol; D-serine; L-serine; Siroheme; sulfate; Spermidine; Succinate; Sucrose; Thiamin; Thymidine; Trehalose; tetradecanoate (n-C14:0); L-tyrosine; uracil; Urea; Uridine; L-valine; Xanthine; Zinc.

Genes: Staphylococcus_pasteuri_BAB3__.RAST.CDS.2217, Staphylococcus_pasteuri_BAB3__.RAST.CDS.849, Staphylococcus_pasteuri_BAB3__.RAST.CDS.1082, Staphylococcus_pasteuri_BAB3__.RAST.CDS.834, Staphylococcus_pasteuri_BAB3__.RAST.CDS.813, Staphylococcus_pasteuri_BAB3__.RAST.CDS.951, Staphylococcus_pasteuri_BAB3__.RAST.CDS.950, Staphylococcus_pasteuri_BAB3__.RAST.CDS.1066, Staphylococcus_pasteuri_BAB3__.RAST.CDS.2370, Staphylococcus_pasteuri_BAB3__.RAST.CDS.2304, Staphylococcus_pasteuri_BAB3__.RAST.CDS.2489, Staphylococcus_pasteuri_BAB3__.RAST.CDS.1501, Staphylococcus_pasteuri_BAB3__.RAST.CDS.2405, Staphylococcus_pasteuri_BAB3__.RAST.CDS.1154, Staphylococcus_pasteuri_BAB3__.RAST.CDS.2404, Staphylococcus_pasteuri_BAB3__.RAST.CDS.1083, Staphylococcus_pasteuri_BAB3__.RAST.CDS.1178, Staphylococcus_pasteuri_BAB3__.RAST.CDS.63, Staphylococcus_pasteuri_BAB3__.RAST.CDS.2221, Staphylococcus_pasteuri_BAB3__.RAST.CDS.2220, Staphylococcus_pasteuri_BAB3__.RAST.CDS.1262, Staphylococcus_pasteuri_BAB3__.RAST.CDS.1279, Staphylococcus_pasteuri_BAB3__.RAST.CDS.2216, Staphylococcus_pasteuri_BAB3__.RAST.CDS.1984, Staphylococcus_pasteuri_BAB3__.RAST.CDS.1979, Staphylococcus_pasteuri_BAB3__.RAST.CDS.872, Staphylococcus_pasteuri_BAB3__.RAST.CDS.1307, Staphylococcus_pasteuri_BAB3__.RAST.CDS.265, Staphylococcus_pasteuri_BAB3__.RAST.CDS.172, Staphylococcus_pasteuri_BAB3__.RAST.CDS.816, Staphylococcus_pasteuri_BAB3__.RAST.CDS.1977, Staphylococcus_pasteuri_BAB3__.RAST.CDS.2213, Staphylococcus_pasteuri_BAB3__.RAST.CDS.1982, Staphylococcus_pasteuri_BAB3__.RAST.CDS.933, Staphylococcus_pasteuri_BAB3__.RAST.CDS.1143, Staphylococcus_pasteuri_BAB3__.RAST.CDS.932, Staphylococcus_pasteuri_BAB3__.RAST.CDS.1968, Staphylococcus_pasteuri_BAB3__.RAST.CDS.855, Staphylococcus_pasteuri_BAB3__.RAST.CDS.841, Staphylococcus_pasteuri_BAB3__.RAST.CDS.2408, Staphylococcus_pasteuri_BAB3__.RAST.CDS.755, Staphylococcus_pasteuri_BAB3__.RAST.CDS.824, Staphylococcus_pasteuri_BAB3__.RAST.CDS.1996, Staphylococcus_pasteuri_BAB3__.RAST.CDS.1980, Staphylococcus_pasteuri_BAB3__.RAST.CDS.1986, Staphylococcus_pasteuri_BAB3__.RAST.CDS.317, Staphylococcus_pasteuri_BAB3__.RAST.CDS.174, Staphylococcus_pasteuri_BAB3__.RAST.CDS.1993, Staphylococcus_pasteuri_BAB3__.RAST.CDS.1177, Staphylococcus_pasteuri_BAB3__.RAST.CDS.1261, Staphylococcus_pasteuri_BAB3__.RAST.CDS.1992, Staphylococcus_pasteuri_BAB3__.RAST.CDS.1216, Staphylococcus_pasteuri_BAB3__.RAST.CDS.1972, Staphylococcus_pasteuri_BAB3__.RAST.CDS.745, Staphylococcus_pasteuri_BAB3__.RAST.CDS.1217, Staphylococcus_pasteuri_BAB3__.RAST.CDS.179, Staphylococcus_pasteuri_BAB3__.RAST.CDS.2410, Staphylococcus_pasteuri_BAB3__.RAST.CDS.1987, Staphylococcus_pasteuri_BAB3__.RAST.CDS.1233, Staphylococcus_pasteuri_BAB3__.RAST.CDS.2222, Staphylococcus_pasteuri_BAB3__.RAST.CDS.1971, Staphylococcus_pasteuri_BAB3__.RAST.CDS.756, Staphylococcus_pasteuri_BAB3__.RAST.CDS.1969, Staphylococcus_pasteuri_BAB3__.RAST.CDS.794, Staphylococcus_pasteuri_BAB3__.RAST.CDS.1985, Staphylococcus_pasteuri_BAB3__.RAST.CDS.1976, Staphylococcus_pasteuri_BAB3__.RAST.CDS.1970, Staphylococcus_pasteuri_BAB3__.RAST.CDS.1988, Staphylococcus_pasteuri_BAB3__.RAST.CDS.1983, Staphylococcus_pasteuri_BAB3__.RAST.CDS.2002, Staphylococcus_pasteuri_BAB3__.RAST.CDS.2001, Staphylococcus_pasteuri_BAB3__.RAST.CDS.1974, Staphylococcus_pasteuri_BAB3__.RAST.CDS.164, Staphylococcus_pasteuri_BAB3__.RAST.CDS.180, Staphylococcus_pasteuri_BAB3__.RAST.CDS.2303, Staphylococcus_pasteuri_BAB3__.RAST.CDS.88, Staphylococcus_pasteuri_BAB3__.RAST.CDS.1975, Staphylococcus_pasteuri_BAB3__.RAST.CDS.2305, Staphylococcus_pasteuri_BAB3__.RAST.CDS.838, Staphylococcus_pasteuri_BAB3__.RAST.CDS.1978, Staphylococcus_pasteuri_BAB3__.RAST.CDS.1243, Staphylococcus_pasteuri_BAB3__.RAST.CDS.1478, Staphylococcus_pasteuri_BAB3__.RAST.CDS.1257, Staphylococcus_pasteuri_BAB3__.RAST.CDS.1994, Staphylococcus_pasteuri_BAB3__.RAST.CDS.1049, Staphylococcus_pasteuri_BAB3__.RAST.CDS.2207, Staphylococcus_pasteuri_BAB3__.RAST.CDS.173, Staphylococcus_pasteuri_BAB3__.RAST.CDS.1981, Staphylococcus_pasteuri_BAB3__.RAST.CDS.1231, Staphylococcus_pasteuri_BAB3__.RAST.CDS.96, Staphylococcus_pasteuri_BAB3__.RAST.CDS.611, Staphylococcus_pasteuri_BAB3__.RAST.CDS.1167, Staphylococcus_pasteuri_BAB3__.RAST.CDS.69, Staphylococcus_pasteuri_BAB3__.RAST.CDS.1973, Staphylococcus_pasteuri_BAB3__.RAST.CDS.162, Staphylococcus_pasteuri_BAB3__.RAST.CDS.1258, Staphylococcus_pasteuri_BAB3__.RAST.CDS.1340, Staphylococcus_pasteuri_BAB3__.RAST.CDS.1400, Staphylococcus_pasteuri_BAB3__.RAST.CDS.1206, Staphylococcus_pasteuri_BAB3__.RAST.CDS.2409, Staphylococcus_pasteuri_BAB3__.RAST.CDS.1295, Staphylococcus_pasteuri_BAB3__.RAST.CDS.177, Staphylococcus_pasteuri_BAB3__.RAST.CDS.840, Staphylococcus_pasteuri_BAB3__.RAST.CDS.2203, Staphylococcus_pasteuri_BAB3__.RAST.CDS.2204, Staphylococcus_pasteuri_BAB3__.RAST.CDS.833, Staphylococcus_pasteuri_BAB3__.RAST.CDS.1052, Staphylococcus_pasteuri_BAB3__.RAST.CDS.1995, Staphylococcus_pasteuri_BAB3__.RAST.CDS.2223, Staphylococcus_pasteuri_BAB3__.RAST.CDS.1153, Staphylococcus_pasteuri_BAB3__.RAST.CDS.176, Staphylococcus_pasteuri_BAB3__.RAST.CDS.865